# Protein modification > phosphorylation > CAMK protein kinase superfamily > SNF1-related SnRK1 kinase complex > regulatory subunit betagamma

Organism: Aquilegia oxysepala
Source: MapMan bin assignment (PLAZA 5.0)

Genes assigned to this bin (3):
- Aqoxy2G03051
- Aqoxy5G03018
- Aqoxy5G00657

Identifier: 18.4.5.1.4
Parent bin: Protein modification > phosphorylation > CAMK protein kinase superfamily > SNF1-related SnRK1 kinase complex
